L-threonine biosynthesis in Aspergillus tubingensis CBS 134.48

Class: Amino-acid biosynthesis. Proteins placed by automatic annotation (unreviewed entries).

Sub-pathway: L-threonine from L-aspartate
Step 3 of 5: homoserine dehydrogenase (EC 1.1.1.3). Genes: ASPTUDRAFT_119774 (A0A1L9N7H6)
  L-homoserine + NADP(+) = L-aspartate 4-semialdehyde + NADPH + H(+) [RHEA:15761]
Step 4 of 5: homoserine kinase (EC 2.7.1.39). Genes: ASPTUDRAFT_30276 (A0A1L9N502)
  L-homoserine + ATP = O-phospho-L-homoserine + ADP + H(+) [RHEA:13985]
Step 5 of 5: threonine synthase (EC 4.2.3.1). Genes: ASPTUDRAFT_42621 (A0A1L9N355)
  O-phospho-L-homoserine + H2O = L-threonine + phosphate [RHEA:10840]
